A KEGG organism pathway
Organism: Brooklawnia propionicigenes (Prokaryotes > Bacteria > Actinomycetota > Brooklawnia)
Projected from a reference pathway through KEGG orthologs, so not all of it need apply to this organism.

Reactions:
  L-Glutamate => L-Glutamyl 5-phosphate. ATP + L-Glutamate <=> ADP + L-Glutamyl 5-phosphate (R00239, EC 2.7.2.11). Catalysed by glutamate 5-kinase: proB (brsh051_24710).
  L-Glutamyl 5-phosphate => L-Glutamate 5-semialdehyde. L-Glutamate 5-semialdehyde + Orthophosphate + NADP+ <=> L-Glutamyl 5-phosphate + NADPH + H+ (R03313, EC 1.2.1.41). Catalysed by glutamate-5-semialdehyde dehydrogenase: brsh051_25590.

Name of this pathway: Carbapenem biosynthesis - Brooklawnia propionicigenes
KEGG pathway broo00332
Class: Metabolism > Biosynthesis of other secondary metabolites
